L-cysteine biosynthesis I

Organism: Musa balbisiana
Source: MbalbisianaCyc enzyme list, placed on PMN pathways by enzyme name (computationally predicted pathway/genome database)

Identifier: CYSTSYN-PWY
Pathway class: L-cysteine Biosynthesis
Linked pathways: L-cysteine -> L-methionine biosynthesis I; L-serine -> L-serine biosynthesis I
Evidence in the reference record: experimental

Summary (from the reference record of this pathway):
Cysteine biosynthesis represents the final step of sulfate assimilatory reduction and the sole entry point of reduced sulfur into an organic form in plants. Serine provides the amino acid backbone for cysteine synthesis which proceeds via the acetyl-activated intermediate O-acetylserine. Cysteine is not only a protein constituent, but a substrate for methionine biosynthesis, and a precursor for the synthesis of essential molecules such as glutathione, thiamine, biotin and coenzyme A. Both enzymes and the whole pathway occur in plastids, cytosol, and mitochondria. There are possible cross-talk and compensation of cysteine biosynthesis among the three subcellular locations[PMID 17293560]. Regulation mechanisms (reviewed in[PMID 16386330]): SAT activity limits the rate of cysteine formation. The cytosolic SAT isoforms are feedback inhibited by cysteine. In addition, SAT activity is regulated via the cysteine synthase complex (CSC) which consists of a dimmer of homotrimer SAT and a homodimer OAS-TL. By forming the complex, SAT becomes active whereas OAS-TL becomes inactive. When sulfide is in limited supply and OAS accumulates, it triggers the dissociation of the CSC complex. Thus SAT becomes inactive and consequently the consumption of serine and acetyl-CoA stops. The Arabidopsis genome contains five SAT genes and nine OAS-TL genes. SAT1, 3 and 5 are the predominantly expressed isoforms. The high Km of SAT2 and 4 suggests these two isoforms not likely important for cysteine biosynthesis in vivo[PMID 15579666]. OAS-TL A1, B and C are the three most expressed OAS-TL genes and the activities of the three isoforms have been characterized[PMID 10940562].

Reaction steps:
1. L-serine + acetyl-CoA => O-acetyl-L-serine + coenzyme A (EC 2.3.1.30; SERINE-O-ACETTRAN-RXN)
   enzyme: serine acetyltransferase, encoded by ITC1587_BCHR5_G13774, ITC1587_BCHR2_G03945, ITC1587_BCHRUN_RANDOM_G34919, ITC1587_BCHR3_G06921, ITC1587_BCHR6_G17417, ITC1587_BCHR8_G24457
2. O-acetyl-L-serine + hydrogen sulfide => L-cysteine + acetate + H+ (EC 2.5.1.47; ACSERLY-RXN)
   enzyme: O-acetylserine sulfhydrylase, encoded by ITC1587_BCHR5_G13387, ITC1587_BCHR5_G13389, ITC1587_BCHR5_G13817, ITC1587_BCHR2_G04562, ITC1587_BCHR9_G27871, ITC1587_BCHR3_G07843, ITC1587_BCHR3_G08239, ITC1587_BCHR11_G33440, ITC1587_BCHR8_G21494, ITC1587_BCHR4_G10620, ITC1587_BCHR9_G25281

Genes (17): ITC1587_BCHR5_G13774, ITC1587_BCHR2_G03945, ITC1587_BCHRUN_RANDOM_G34919, ITC1587_BCHR3_G06921, ITC1587_BCHR6_G17417, ITC1587_BCHR8_G24457, ITC1587_BCHR5_G13387, ITC1587_BCHR5_G13389, ITC1587_BCHR5_G13817, ITC1587_BCHR2_G04562, ITC1587_BCHR9_G27871, ITC1587_BCHR3_G07843, ITC1587_BCHR3_G08239, ITC1587_BCHR11_G33440, ITC1587_BCHR8_G21494, ITC1587_BCHR4_G10620, ITC1587_BCHR9_G25281
